Organism: Aspergillus sergii. Proteins placed by automatic annotation (unreviewed entries).

Sub-pathway: L-threonine from L-aspartate
Step 3 of 5: homoserine dehydrogenase (EC 1.1.1.3). Genes: BDV39DRAFT_192892 (A0A5N6X582)
  L-homoserine + NADP(+) = L-aspartate 4-semialdehyde + NADPH + H(+) [RHEA:15761]
Step 4 of 5: homoserine kinase (EC 2.7.1.39). Genes: BDV39DRAFT_187372 (A0A5N6WJ83)
  L-homoserine + ATP = O-phospho-L-homoserine + ADP + H(+) [RHEA:13985]

Pathway: L-threonine biosynthesis (amino-acid biosynthesis) in Aspergillus sergii.
